Galactose metabolism in Oscillibacter ruminantium GH1
Subsystem of AGORA2 Oscillibacter ruminantium GH1, a genome-scale metabolic model of Oscillibacter ruminantium GH1, version 2.01. It holds 3 reactions and 3 genes.
Reactions are grouped by the subsystem they have in other AGORA2 strains.

- ATP + D-Galactose => ADP + D-galactopyranose 1-phosphate + proton in the cytoplasm. Galactokinase (EC 2.7.1.6), encoded by ON16_RS07545.
- D-galactopyranose 1-phosphate + proton + UTP <=> Diphosphate + UDP-D-galactose(2-) in the cytoplasm. Galactose-1-Phosphate Uridylyltransferase (EC 2.7.7.10, 2.7.7.64), encoded by ON16_RS07555.
- UDPglucose <=> UDP-D-galactose(2-) in the cytoplasm. UDPglucose 4-Epimerase (EC 5.1.3.2), encoded by ON16_RS07550.

Genes: ON16_RS07545, ON16_RS07555, ON16_RS07550